A KEGG organism pathway
Organism: Cephus cinctus (wheat stem sawfly) (Eukaryotes > Animals > Insects > Hymenoptera)
Genes are placed on KEGG's reference pathway by orthology. The organism may not use every step.

Interactions and regulation (reference wiring, genes placed by orthology):
  Key: -> activation, -| inhibition, => induced expression, =| repressed expression, --- binding, -+- dissociation, ..> indirect effect, -/- lost interaction, ... state change.
  raptor --- Tor
  Tor --- Lst8
  the complex of raptor + Tor + Lst8 -| the complex of Atg1 + Atg13 + Atg101 (phosphorylation)
  the complex of raptor + Tor + Lst8 -> Tap42
  Tap42 -> mts
  mts -| the complex of Atg1 + Atg13 + Atg101 (dephosphorylation)
  Atg1 -> Atg13
  Atg13 --- Atg101
  Pi3K59F -> 1-Phosphatidyl-D-myo-inositol (phosphorylation)
  Atg10 -> Atg12
  Atg5 --- Atg12
  Atg16 --- the complex of Atg12 + Atg5
  the complex of Atg16 + Atg12 + Atg5 -> Atg8a (indirect effect)
  the complex of Atg16 + Atg12 + Atg5 -> Atg3
  Atg3 -> Atg8a
  Atg4a/Atg4b -> Atg8a
  Atg4a/Atg4b -| the complex of Atg8a + Phosphatidylethanolamine
  Atg7 -> Atg12; Atg8a

Genes:
  raptor (107264635): regulatory-associated protein of mTOR isoform X1 [K07204]
  Tor (107273275): serine/threonine-protein kinase mTOR [K07203; EC 2.7.11.1]
  Lst8 (107272107): target of rapamycin complex subunit lst8 [K08266]
  Atg1 (107268726): serine/threonine-protein kinase unc-51 [K08269; EC 2.7.11.1]
  Atg13 (107267591): autophagy-related protein 13 homolog isoform X1 [K08331]
  Atg101 (107267181): autophagy-related protein 101 [K19730]
  Tap42 (107264010): immunoglobulin-binding protein 1b isoform X1 [K17606]
  mts (107270123): serine/threonine-protein phosphatase 2A catalytic subunit alpha isoform [K04382; EC 3.1.3.16]
  Atg9 (107270582): autophagy-related protein 9A isoform X1 [K17907]
  Atg2 (107262856): autophagy-related protein 2 homolog B [K17906]
  Atg18a (107267785): WD repeat domain phosphoinositide-interacting protein 2 isoform X1 [K17908]
  Atg6 (107264961): beclin-1-like protein isoform X1 [K08334]
  Pi3K59F (107265624): phosphatidylinositol 3-kinase catalytic subunit type 3 isoform X1 [K00914; EC 2.7.1.137]
  Vps15 (107268665): phosphoinositide 3-kinase regulatory subunit 4 isoform X1 [K08333; EC 2.7.11.1]
  Atg12 (107264678): autophagy protein 12-like [K08336]
  Atg5 (107270967): autophagy protein 5 [K08339]
  Atg16 (107272898): autophagy-related protein 16-1 [K17890]
  Atg7 (107271487): ubiquitin-like modifier-activating enzyme atg7 [K08337]
  Atg10 (107270129): ubiquitin-like-conjugating enzyme ATG10 isoform X2 [K17888]
  Atg3 (107274113): ubiquitin-like-conjugating enzyme ATG3 [K08343]
  Atg8a (107271310): gamma-aminobutyric acid receptor-associated protein [K08341]
  Atg4a (107273520): cysteine protease ATG4B [K08342; EC 3.4.22.-]
  Atg4b (107271341): cysteine protease ATG4D isoform X1 [K08342; EC 3.4.22.-]

The pathway described above: Autophagy - other - Cephus cinctus (wheat stem sawfly)
KEGG pathway ccin04136
Class: Cellular Processes > Transport and catabolism
